Organism: Homo sapiens
Evidence: text mining, prediction, high-throughput screens or automatic expansion of pathway diagrams; not curated as such by hand

Text-mined or predicted regulation:
- AR (Androgen receptor) induces transcription of [this gene product] [ExTRI; PMID 17932034, 21796528, 24119295]
- ESR1 (Estrogen receptor) induces transcription of [this gene product] [ExTRI, GEREDB; PMID 15961505, 18404132, 24119295]
- PGR (Progesterone receptor) represses transcription of [this gene product] [GEREDB; PMID 14500579, 16175636]
- TP53 (Cellular tumor antigen p53) induces transcription of [this gene product] [ExTRI; PMID 11420669, 21187340]
- DLX3 (Homeobox protein DLX-3) induces transcription of [this gene product] [ExTRI; PMID 21268066]
- E2F4 (Transcription factor E2F4) regulates transcription of [this gene product] [HTRIdb, PAZAR, DoRothEA confidence D; PMID 17531812]
- EGR1 (Early growth response protein 1) induces transcription of [this gene product] [ExTRI; PMID 24089016]
- FOXN1 (Forkhead box protein N1) induces transcription of [this gene product] [ExTRI; PMID 19242820]
- HSF1 (Heat shock factor protein 1) induces transcription of [this gene product] [ExTRI; PMID 11514557]
- HSF2 (Heat shock factor protein 2) induces transcription of [this gene product] [ExTRI; PMID 11278381]
- MEF2A (Myocyte-specific enhancer factor 2A) induces transcription of [this gene product] [ExTRI; PMID 16563226]
- MYB (Transcriptional activator Myb) induces transcription of [this gene product] [ExTRI; PMID 11779867]
- NR1H4 (Bile acid receptor) induces transcription of [this gene product] [ExTRI; PMID 23546875]
- PRDM1 (PR domain zinc finger protein 1) induces transcription of [this gene product] [ExTRI; PMID 22555612]
- PROX1 (Prospero homeobox protein 1) induces transcription of [this gene product] [ExTRI; PMID 19706680]
- RCOR2 (REST corepressor 2) induces transcription of [this gene product] [ExTRI; PMID 18854179]
- RORA (Nuclear receptor ROR-alpha) induces transcription of [this gene product] [ExTRI; PMID 24119295]
- RUNX1 (Runt-related transcription factor 1) induces transcription of [this gene product] [ExTRI; PMID 23770046]
- SP1 (Transcription factor Sp1) induces transcription of [this gene product] [ExTRI; PMID 24706897]
- SP3 (Transcription factor Sp3) induces transcription of [this gene product] [ExTRI; PMID 12419227]
- ZBTB16 (Zinc finger and BTB domain-containing protein 16) induces transcription of [this gene product] [ExTRI; PMID 14527952]
- Transcription factors without a cited paper, each regulates transcription of [this gene product]: CTCF, ETS1, FOS, FOXA1, GATA3, HNF4A, MITF, TFAP2C [PAZAR, DoRothEA confidence D]; STAT1 [ARACNe-GTEx, PAZAR, DoRothEA confidence D]; ZNF740 [ReMap, DoRothEA confidence D]

Target: SUMO1
Identifier: P63165
Protein name: Small ubiquitin-related modifier 1